L-histidine biosynthesis in Tepidicaulis marinus

Class: Amino-acid biosynthesis. Proteins placed by automatic annotation (unreviewed entries).

Sub-pathway: L-histidine from 5-phospho-alpha-D-ribose 1-diphosphate
Step 1 of 9: ATP phosphoribosyltransferase (EC 2.4.2.17). Genes: M2A_1417 (A0A081BA50)
  1-(5-phospho-beta-D-ribosyl)-ATP + diphosphate = 5-phospho-alpha-D-ribose 1-diphosphate + ATP [RHEA:18473]
Step 2 of 9: phosphoribosyl-ATP diphosphatase (EC 3.6.1.31). Genes: hisE (M2A_0231, A0A081B6R4)
  1-(5-phospho-beta-D-ribosyl)-ATP + H2O = 1-(5-phospho-beta-D-ribosyl)-5'-AMP + diphosphate + H(+) [RHEA:22828]
Step 3 of 9: phosphoribosyl-AMP cyclohydrolase (EC 3.5.4.19); phosphoribosyl-ATP diphosphatase (EC 3.6.1.31). Genes: hisI (M2A_2527, A0A081BDB0)
  1-(5-phospho-beta-D-ribosyl)-5'-AMP + H2O = 1-(5-phospho-beta-D-ribosyl)-5-[(5-phospho-beta-D-ribosylamino)methylideneamino]imidazole-4-carboxamide [RHEA:20049]
  1-(5-phospho-beta-D-ribosyl)-ATP + H2O = 1-(5-phospho-beta-D-ribosyl)-5'-AMP + diphosphate + H(+) [RHEA:22828]
Step 4 of 9: 1-(5-phosphoribosyl)-5-[(5-phosphoribosylamino)methylideneamino]imidazole-4-carboxamide isomerase (EC 5.3.1.16). Genes: hisA (M2A_0227, A0A081B6R0)
  1-(5-phospho-beta-D-ribosyl)-5-[(5-phospho-beta-D-ribosylamino)methylideneamino]imidazole-4-carboxamide = 5-[(5-phospho-1-deoxy-D-ribulos-1-ylimino)methylamino]-1-(5-phospho-beta-D-ribosyl)imidazole-4-carboxamide [RHEA:15469]
Step 5 of 9: imidazole glycerol-phosphate synthase (EC 4.3.2.10). Genes: hisF (M2A_0228, A0A081B6R1)
  5-[(5-phospho-1-deoxy-D-ribulos-1-ylimino)methylamino]-1-(5-phospho-beta-D-ribosyl)imidazole-4-carboxamide + L-glutamine = D-erythro-1-(imidazol-4-yl)glycerol 3-phosphate + 5-amino-1-(5-phospho-beta-D-ribosyl)imidazole-4-carboxamide + L-glutamate + H(+) [RHEA:24793]
Step 5 of 9: imidazole glycerol-phosphate synthase (EC 4.3.2.10); glutaminase (EC 3.5.1.2). Genes: hisH (M2A_0226, A0A081B6Q9)
  5-[(5-phospho-1-deoxy-D-ribulos-1-ylimino)methylamino]-1-(5-phospho-beta-D-ribosyl)imidazole-4-carboxamide + L-glutamine = D-erythro-1-(imidazol-4-yl)glycerol 3-phosphate + 5-amino-1-(5-phospho-beta-D-ribosyl)imidazole-4-carboxamide + L-glutamate + H(+) [RHEA:24793]
  L-glutamine + H2O = L-glutamate + NH4(+) [RHEA:15889]
Step 6 of 9: imidazoleglycerol-phosphate dehydratase (EC 4.2.1.19). Genes: hisB (M2A_0224, A0A081B6Q7)
  D-erythro-1-(imidazol-4-yl)glycerol 3-phosphate = 3-(imidazol-4-yl)-2-oxopropyl phosphate + H2O [RHEA:11040]
Step 7 of 9: histidinol-phosphate transaminase (EC 2.6.1.9). Genes: hisC (M2A_0934, A0A081B8R7)
  L-histidinol phosphate + 2-oxoglutarate = 3-(imidazol-4-yl)-2-oxopropyl phosphate + L-glutamate [RHEA:23744]
Step 8 of 9: histidinol-phosphatase (EC 3.1.3.15). Genes: M2A_2208 (A0A081BCE1)
  L-histidinol phosphate + H2O = L-histidinol + phosphate [RHEA:14465]
Step 9 of 9: histidinol dehydrogenase (EC 1.1.1.23). Genes: hisD (M2A_3018, A0A081BEQ1)
  L-histidinol + 2 NAD(+) + H2O = L-histidine + 2 NADH + 3 H(+) [RHEA:20641]
